CMP-3-deoxy-D-manno-octulosonate biosynthesis in Zobellella taiwanensis

Class: Nucleotide-sugar biosynthesis. Proteins placed by automatic annotation (unreviewed entries).

Sub-pathway: CMP-3-deoxy-D-manno-octulosonate from 3-deoxy-D-manno-octulosonate and CTP
Step 1 of 1: 3-deoxy-manno-octulosonate cytidylyltransferase (EC 2.7.7.38). Genes: kdsB (C7I36_14685, A0A2P7QJS0)
  3-deoxy-alpha-D-manno-oct-2-ulosonate + CTP = CMP-3-deoxy-beta-D-manno-octulosonate + diphosphate [RHEA:23448]
